# Polyamine metabolism > putrescine biosynthesis > plastidial/nuclear pathway > N-carbamoylputrescine amidohydrolase

Organism: Miscanthus sinensis
Source: MapMan bin assignment (PLAZA 5.0)

Genes assigned to this bin (2):
- Misin07G350600
- Misin08G154300

Identifier: 8.1.1.3
Parent bin: Polyamine metabolism > putrescine biosynthesis > plastidial/nuclear pathway
